A KEGG organism pathway
Organism: Chlamydia gallinacea (Prokaryotes > Bacteria > Chlamydiota > Chlamydia)
Derived from the reference map by orthology, which does not show that the pathway is active here.

Genes
M787_002475: preprotein translocase subunit SecY [K03076]
M787_003390: preprotein translocase subunit SecG [K03075]
M787_002825: preprotein translocase subunit SecD [K12257]
M787_001230: preprotein translocase subunit YajC [K03210]
M787_004120: membrane protein insertase YidC [K03217]
secA (M787_001465): preprotein translocase subunit SecA [K03070; EC 7.4.2.8]
M787_000150: signal recognition particle protein [K03106; EC 3.6.5.4]
ffs (M787_003750): signal recognition particle sRNA small type [K01983]
M787_000785: signal recognition particle-docking protein FtsY [K03110]
M787_000175: signal peptidase I [K03100; EC 3.4.21.89]
M787_002980: signal peptidase II [K03101; EC 3.4.23.36]

This pathway is Protein export - Chlamydia gallinacea.
KEGG pathway cgz03060
Class: Genetic Information Processing > Folding, sorting and degradation

The protein export is the active transport of proteins from the cytoplasm to the exterior of the cell, or to the periplasmic compartment in Gram-negative bacteria. The sec dependent pathway is the general protein export system that transports newly synthesized proteins into or across the cell membrane. The translocation channel is formed from a conserved trimeric membrane protein complex, called the Sec61/SecY complex. The twin-arginine translocation (Tat) pathway is another protein transport system that transports folded proteins in bacteria, archaea, and chloroplasts. Many Tat systems comprise three functionally different membrane proteins, TatA, TatB, and TatC, but TatA and TatE seem to have overlapping functions, with TatA having by far the more important role.
